One subsystem of Path2Models BMID000000142642, a genome-scale metabolic model of Methylocystis sp. (strain SC2): 2 reactions and 1 gene.
The model assigns no subsystems; reactions are grouped by the KEGG pathway of their KEGG reaction, so a group may be only a fragment of its pathway. Arrows are two-way because the pipeline did not curate directions.

reaction | equation | compartment | EC | gene rule | PMID
Glycocholate amidohydrolase | glycocholate + H2O ⇌ glycine + cholate | intracellular | 3.5.1.24 | BN69_3294 | -
Taurocholate amidohydrolase | H2O + Taurocholate ⇌ taurine + cholate | intracellular | 3.5.1.24 | BN69_3294 | -

Subsystem: Primary bile acid biosynthesis